A KEGG organism pathway
Organism: Enterobacter pseudoroggenkampii (Prokaryotes > Bacteria > Enterobacteria > Enterobacter)
Genes are placed on KEGG's reference pathway by orthology. The organism may not use every step.

[Reaction sequence 1 (genes listed for only part of it)]
Step 1: Tetrahydrofolate <=> 5,10-Methylenetetrahydrofolate. 5,10-Methylenetetrahydrofolate + Glycine + H2O <=> Tetrahydrofolate + L-Serine (R00945, EC 2.1.2.1). Catalysed by glycine hydroxymethyltransferase: glyA (QVH39_17400).
Step 2: 5,10-Methylenetetrahydrofolate <=> 5,10-Methenyltetrahydrofolate. 5,10-Methylenetetrahydrofolate + NADP+ <=> 5,10-Methenyltetrahydrofolate + NADPH (R01220, EC 1.5.1.5). Catalysed by methylenetetrahydrofolate dehydrogenase (NADP+) / methenyltetrahydrofolate cyclohydrolase: folD (QVH39_05280).
Step 3: 5,10-Methenyltetrahydrofolate <=> 10-Formyltetrahydrofolate. 5,10-Methenyltetrahydrofolate + H2O <=> 10-Formyltetrahydrofolate + H+ (R01655, EC 3.5.4.9). Catalysed by methylenetetrahydrofolate dehydrogenase (NADP+) / methenyltetrahydrofolate cyclohydrolase: folD.
Step 4: 10-Formyltetrahydrofolate <=> Tetrahydrofolate. Reaction R00943. No gene is listed for this step.

[Further reactions]
* 5-Methyltetrahydrofolate <=> Tetrahydrofolate. 5-Methyltetrahydrofolate + L-Homocysteine <=> Tetrahydrofolate + L-Methionine (R00946, EC 2.1.1.13). Catalysed by 5-methyltetrahydrofolate--homocysteine methyltransferase: metH (QVH39_01185).
* Tetrahydrofolate <=> 5,10-Methylenetetrahydrofolate. [Protein]-S8-aminomethyldihydrolipoyllysine + Tetrahydrofolate <=> Dihydrolipoylprotein + 5,10-Methylenetetrahydrofolate + Ammonia (R04125, EC 2.1.2.10). Catalysed by glycine cleavage system T protein (aminomethyltransferase): gcvT (QVH39_19125).
* 5,10-Methylenetetrahydrofolate <=> Dihydrofolate. dUMP + 5,10-Methylenetetrahydrofolate <=> Dihydrofolate + dTMP (R02101, EC 2.1.1.45). Catalysed by thymidylate synthase: thyA (QVH39_18800), QVH39_02620.
* Dihydrofolate <=> Tetrahydrofolate. Tetrahydrofolate + NAD+ <=> Dihydrofolate + NADH + H+ (R00936, EC 1.5.1.3). Catalysed by dihydrofolate reductase: folA (QVH39_03355); dihydromonapterin reductase / dihydrofolate reductase: folM (QVH39_10000).
* Dihydrofolate <=> Tetrahydrofolate. Tetrahydrofolate + NADP+ <=> Dihydrofolate + NADPH + H+ (R00939, EC 1.5.1.3). Catalysed by dihydrofolate reductase: folA; dihydromonapterin reductase / dihydrofolate reductase: folM.
* 5,10-Methylenetetrahydrofolate => 5-Methyltetrahydrofolate. 5-Methyltetrahydrofolate + NAD+ <=> 5,10-Methylenetetrahydrofolate + NADH + H+ (R07168, EC 1.5.1.54). Catalysed by methylenetetrahydrofolate reductase (NADH): metF (QVH39_22620).
* 5,10-Methenyltetrahydrofolate => Folinic acid. Folinic acid <=> 5,10-Methenyltetrahydrofolate + H2O (R02300, EC 2.1.2.10). Catalysed by glycine cleavage system T protein (aminomethyltransferase): gcvT.
* Folinic acid => 5,10-Methenyltetrahydrofolate. ATP + Folinic acid + H+ <=> ADP + Orthophosphate + 5,10-Methenyltetrahydrofolate (R02301, EC 6.3.3.2). Catalysed by 5-formyltetrahydrofolate cyclo-ligase: QVH39_19160.
* 5,10-Methenyltetrahydrofolate => Tetrahydrofolate. 5'-Phosphoribosylglycinamide + 5,10-Methenyltetrahydrofolate + H2O <=> 5'-Phosphoribosyl-N-formylglycinamide + Tetrahydrofolate (R04326, EC 2.1.2.2). Catalysed by phosphoribosylglycinamide formyltransferase 1: purN (QVH39_17065).
* 10-Formyltetrahydrofolate => Tetrahydrofolate. 10-Formyltetrahydrofolate + H2O <=> Formate + Tetrahydrofolate (R00944, EC 3.5.1.10). Catalysed by formyltetrahydrofolate deformylase: purU (QVH39_13300).
* 10-Formyltetrahydrofolate => Tetrahydrofolate. L-Methionyl-tRNA + 10-Formyltetrahydrofolate <=> Tetrahydrofolate + N-Formylmethionyl-tRNA (R03940, EC 2.1.2.9). Catalysed by methionyl-tRNA formyltransferase: fmt (QVH39_21070).
* 10-Formyltetrahydrofolate <=> Tetrahydrofolate. 10-Formyltetrahydrofolate + 5'-Phosphoribosylglycinamide <=> Tetrahydrofolate + 5'-Phosphoribosyl-N-formylglycinamide (R04325, EC 2.1.2.2). Catalysed by phosphoribosylglycinamide formyltransferase 1: purN.
* 10-Formyltetrahydrofolate <=> Tetrahydrofolate. 10-Formyltetrahydrofolate + 1-(5'-Phosphoribosyl)-5-amino-4-imidazolecarboxamide <=> Tetrahydrofolate + 1-(5'-Phosphoribosyl)-5-formamido-4-imidazolecarboxamide (R04560, EC 2.1.2.3). Catalysed by phosphoribosylaminoimidazolecarboxamide formyltransferase / IMP cyclohydrolase: purH (QVH39_01140).
* Folate => Tetrahydrofolate. Tetrahydrofolate + 2 NAD+ <=> Folate + 2 NADH + 2 H+ (R00937, EC 1.5.1.3). Catalysed by dihydrofolate reductase: folA.
* Folate => Tetrahydrofolate. Tetrahydrofolate + 2 NADP+ <=> Folate + 2 NADPH + 2 H+ (R00940, EC 1.5.1.3). Catalysed by dihydrofolate reductase: folA.
* Folate <=> Dihydrofolate. Dihydrofolate + NAD+ <=> Folate + NADH + H+ (R02235, EC 1.5.1.3). Catalysed by dihydrofolate reductase: folA.
* Folate <=> Dihydrofolate. Dihydrofolate + NADP+ <=> Folate + NADPH + H+ (R02236, EC 1.5.1.3). Catalysed by dihydrofolate reductase: folA.

The pathway described above: One carbon pool by folate - Enterobacter pseudoroggenkampii
KEGG pathway epu00670
Class: Metabolism > Metabolism of cofactors and vitamins

[Modules complete in this genome]
* Tetrahydrofolate biosynthesis, GTP => THF (M00126)
* Cysteine biosynthesis, homocysteine + serine => cysteine (M00338)
* Betaine biosynthesis, choline => betaine (M00555)
* Glycine cleavage system (M00621)
